A KEGG organism pathway
Organism: Candidatus Electrothrix laxa (Prokaryotes > Bacteria > Thermodesulfobacteriota > Electrothrix)
Projected from a reference pathway through KEGG orthologs, so not all of it need apply to this organism.
Only part of this genome's gene assignments is listed here.

Reactions:
* D-erythro-3-Methylmalate <=> 2-Oxobutanoate. 2-Oxobutanoate + CO2 + NADH + H+ <=> D-erythro-3-Methylmalate + NAD+ (R00994, EC 1.1.1.85). Catalysed by 3-isopropylmalate dehydrogenase: leuB (KKHLCK_04085).
* Itaconate <=> Itaconyl-CoA. ATP + Itaconate + CoA <=> ADP + Orthophosphate + Itaconyl-CoA (R02404, EC 6.2.1.5). Catalysed by succinyl-CoA synthetase beta subunit: sucC (KKHLCK_06655).

The pathway described above: C5-Branched dibasic acid metabolism - Candidatus Electrothrix laxa
KEGG pathway elax00660
Class: Metabolism > Carbohydrate metabolism
